One subsystem of phaeogem Chordaria linearis, a genome-scale metabolic model of Chordaria linearis: 4 reactions and 14 genes.

1. RXN-16094
   malonyl-CoA + linoleoyl-CoA + H+ -> (11Z,14Z)-3-oxoicosadienoyl-CoA + CO2 + CoA  (cytosol)
   Genes: (C_linearis_contig14_2876_1) or (C_linearis_contig19_4574_1) or (C_linearis_contig2_4945_1) or (C_linearis_contig63_13652_1) or (C_linearis_contig27_6813_1) or (C_linearis_contig63_13599_1) or (C_linearis_contig7_14394_1)

2. RXN-16095
   (11Z,14Z)-3-oxoicosadienoyl-CoA + NADPH + H+ -> (3R,11Z,14Z)-3-hydroxyicosadienoyl-CoA + NADP+  (cytosol)
   Genes: (C_linearis_contig5_11580_1) or (C_linearis_contig15_3313_1) or (C_linearis_contig26_6578_1)

3. RXN-16096
   (3R,11Z,14Z)-3-hydroxyicosadienoyl-CoA -> (2E,11Z,14Z)-icosatrienoyl-CoA + H2O  (cytosol)
   Genes: (C_linearis_contig73_14936_1) or (C_linearis_contig36_9181_1)

4. RXN-16097
   (2E,11Z,14Z)-icosatrienoyl-CoA + NADPH + H+ -> (11Z,14Z)-icosadienoyl-CoA + NADP+  (cytosol)
   Genes: (C_linearis_contig15_3284_1) or (C_linearis_contig37_9298_1)

Genes: C_linearis_contig14_2876_1, C_linearis_contig19_4574_1, C_linearis_contig2_4945_1, C_linearis_contig63_13652_1, C_linearis_contig27_6813_1, C_linearis_contig63_13599_1, C_linearis_contig7_14394_1, C_linearis_contig5_11580_1, C_linearis_contig15_3313_1, C_linearis_contig26_6578_1, C_linearis_contig73_14936_1, C_linearis_contig36_9181_1, C_linearis_contig15_3284_1, C_linearis_contig37_9298_1

Subsystem: arachidonate biosynthesis V (8-detaturase, mammals)